2213046.3 (emmamglass/ProbioticsAndWomensHealth), a genome-scale metabolic model of Robertkochia solimangrovi: subsystems with one or two reactions
The model file names no subsystems; reactions are grouped by the subsystem or pathway that their identifiers have in BiGG, VMH, KEGG or MetaCyc, so a group may be only a fragment of its pathway.
Gene identifiers with a prefix, such as grs:C7S20_18005, appear to be sequence matches in KEGG and can belong to other species.

lactose degradation II
- 3-Ketolactose + H2O <=> beta-D-Glucose + 3-Keto-beta-D-galactose in the cytosol. 3-Ketolactose Hydrolase (EC 3.2.1.23), encoded by grs:C7S20_18005 or fcm:BIW12_05335 or tth:TT_P0220 or gfl:GRFL_2284 or fcm:BIW12_06225 or fcm:BIW12_04960 or fbc:FB2170_11386 or pmw:B2K_29645 or alus:STSP2_02529 or pms:KNP414_06207 or marf:CJ739_723 or alus:STSP2_01152 or tte:TTE0061 or fcr:HYN56_03875 or fpal:HYN49_04050 or psn:Pedsa_3402.

Phenylpropanoid biosynthesis
- beta-D-Glucosyl-2-coumarinate + H2O <=> 2-Coumarinate + beta-D-Glucose in the cytosol. Beta-D-Glucosyl-2-Coumarinate Glucohydrolase (EC 3.2.1.21), encoded by marm:YQ22_05050 or lpk:LACPI_0678 or bvs:BARVI_10635 or fpsz:AMR72_08460 or lxy:O159_27230 or bis:DXK01_002960 or lul:LPB138_03470 or mut:GVT53_14075 or grs:C7S20_01210 or afla:FHG64_17815.
- 5-Hydroxyferuloyl-CoA + S-Adenosyl-L-methionine <=> Sinapoyl-CoA + S-Adenosyl-homocysteine + H+ in the cytosol. S-Adenosyl-L-Methionine:Caffeoyl-Coa 3-O-Methyltransferase (EC 2.1.1.104), encoded by seon:BWZ22_12840.

S-methyl-5'-thioadenosine degradation III
- 5-Methylthioadenosine + H2O + H+ <=> 5'-Deoxy-5'-methylthioinosine + NH3 in the cytosol. S-Methyl-5'-Thioadenosine Amidohydrolase (EC 3.5.4.31), encoded by cbol:CGC65_11185 or awd:AWOD_I_1145 or stea:C0679_14010 or barc:AOA65_0827 or mmed:Mame_04594 or pgb:H744_1c0678.

N-Glycan biosynthesis
- Dolichyl phosphate + H+ + GDP-mannose <=> Dolichyl phosphate D-mannose + GDP in the cytosol. GDPmannose:dolichyl-phosphate O-beta-D-mannosyltransferase (EC 2.4.1.83), encoded by bsol:FSW04_22570 or nco:AAW31_06225 or mesq:C7H62_1924 or gaa:HX109_05605 or bex:A11Q_1387 or amo:Anamo_1881.

Synthesis and degradation of ketone bodies
- HMG-CoA => Acetoacetate + Acetyl-CoA in the cytosol. Hydroxymethylglutaryl Coenzyme A Lyase (EC 4.1.3.4), encoded by salt:AO058_16830.
- Acetoacetate + Succinyl-CoA <=> Succinate + Acetoacetyl-CoA in the cytosol. Succinyl-Coa:Acetoacetate Coa-Transferase (EC 2.8.3.5), encoded by gaa:HX109_06400 or gaa:HX109_06395.

Phosphonate and phosphinate metabolism
- Fosfonet + H2O => Phosphate + Acetate + H+ in the cytosol. Phosphonoacetate phosphonohydrolase (EC 3.11.1.2), encoded by muh:HYN43_024620 or smaz:LH19_15825.

beta-alanine biosynthesis II
- CoA + ATP + Propionate => Propionyl-CoA + PPi + AMP + H+ in the cytosol. Propionate--Coa Ligase (EC 6.2.1.1, 6.2.1.17), encoded by gaa:HX109_10225.

D-Alanine metabolism
- L-Alanine <=> D-Alanine in the cytosol. ALAR (EC 5.1.1.1), encoded by aqb:D1818_15255.
- 2 D-Alanine + ATP => Ala-Ala + ADP + Phosphate + H+ in the cytosol. ALAALAr (EC 6.3.2.4), encoded by marf:CJ739_440 or hhy:Halhy_2387.

cyanate degradation
- H2CO3 + H+ <=> H2O + CO2 in the cytosol. Carbonic acid hydro-lyase (EC 4.2.1.1), encoded by gaa:HX109_07065 or alg:AQULUS_11450 or scn:Solca_1877 or dey:HYN24_00520 or asip:AQUSIP_11000.

Lipoic acid metabolism
- Apoprotein + Octanoyl-ACP <=> Protein N6-(octanoyl)lysine + H+ + ACP in the cytosol. octanoyl-[acp]:protein N6-octanoyltransferase (EC 2.3.1.181), encoded by pcre:NCTC12858_00622 or aqb:D1818_18865 or bdo:EL88_08185.

Lysine degradation
- 5-Oxopentanoate + H2O + NAD <=> Glutarate + NADH + 2 H+ in the cytosol. glutarate-semialdehyde:NAD+ oxidoreductase (EC 1.2.1.20), encoded by gaa:HX109_14665.
- H2O + NAD + 2-Aminoadipate 6-semialdehyde <=> NADH + 2 H+ + L-2-Aminoadipate in the cytosol. L-2-Aminoadipate-6-semialdehyde:NAD+ 6-oxidoreductase (EC 1.2.1.31), no gene assigned.

molybdenum cofactor biosynthesis
- Molybdopterin + ATP <=> 5'-O-{[({[(5aR,8R,9aR)-2-amino-4-oxo-6-sulfanyl-7-sulfido-3,5,5a,8,9a,10-hexahydro-4H-pyrano[3,2-g]pteridin-8-yl]methoxy}phosphinato)oxy]phosphinato}adenosine + PPi in the cytosol. ATP:molybdopterin adenylyltransferase (EC 2.7.7.75), encoded by rpne:NCTC8284_03738.
- Molybdate + 5'-O-{[({[(5aR,8R,9aR)-2-amino-4-oxo-6-sulfanyl-7-sulfido-3,5,5a,8,9a,10-hexahydro-4H-pyrano[3,2-g]pteridin-8-yl]methoxy}phosphinato)oxy]phosphinato}adenosine + H+ <=> Mo-molybdopterin + H2O + AMP in the cytosol. Adenylyl-Molybdopterin:Molybdate Molybdate Transferase (Amp-Forming) (EC 2.10.1.1), encoded by stha:NCTC11429_03977 or iva:Isova_2221 or aai:AARI_04680 or mare:EJ994_06990.

Styrene degradation
- Acrylamide + H2O => Acrylate + NH3 in the cytosol. Acrylamidase (EC 3.5.1.4), encoded by fbt:D770_25305 or gaa:HX109_01670 or lagg:B0E33_10030.
- 3-Vinylcatechol + O2 => 2-Hydroxy-6-oxoocta-2,4,7-trienoate + H+ in the cytosol. rxn03704 (EC 1.13.11.2), encoded by sdj:NCTC13534_00262.

enterobacterial common antigen biosynthesis
- UDP-N-acetylglucosamine + Undecaprenylphosphate <=> Undecaprenyl diphospho N-acetyl-glucosamine + UMP in the cytosol. Udp-N-Acetyl-D-Glucosamine:Undecaprenyl-Phosphate N-Acetyl-D-Glucosamine Phosphotransferase (EC 2.7.8.33), encoded by ffa:FFWV33_16615 or bun:Bun01g_12450 or gaa:HX109_12665 or gur:Gura_3046.

Steroid degradation
- 3-Hydroxy-5,9,17-trioxo-4,5:9,10-disecoandrosta-1(10),2-dien-4-oate + H2O => 3-[(3aS,4S,7aS)-7a-methyl-1,5-dioxo-octahydro-1H-inden-4-yl]propanoate + (2Z,4Z)-2-hydroxyhexa-2,4-dienoate + H+ in the cytosol. 4,5:9,10-Diseco-3-Hydroxy-5,9,17-Trioxoandrosta-1(10),2-Diene-4-Oate Hydrolase ( (2Z,4Z)-2-Hydroxyhexa-2,4-Dienoate-Forming) (EC 3.7.1.17), encoded by sini:GT972_14675.

Dioxin degradation
- 2-Hydroxy-6-oxo-(2'-aminophenyl)-hexa-2,4-dienoate + H2O => Anthranilate + Oxopent-4-enoate + H+ in the cytosol. 2-Hydroxy-6-oxo-(2'-aminophenyl)-hexa-2,4-dienoate benzoylhydrolase (EC 3.7.1.-, 3.7.1.13), encoded by gbi:PG2T_01235.

Carbon fixation in photosynthetic organisms
- D-fructose-6-phosphate + Glyceraldehyde3-phosphate <=> D-Xylulose5-phosphate + D-Erythrose4-phosphate in the cytosol. Transketolase, Putative (EC 2.2.1.1), encoded by gaa:HX109_01835 or gaa:HX109_01840.
- Glycerone-phosphate + D-Erythrose4-phosphate <=> Sedoheptulose 1,7-bisphosphate in the cytosol. Sedoheptulose 1,7-Bisphosphate D-Glyceraldehyde-3-Phosphate-Lyase (EC 4.1.2.-, 4.1.2.13), encoded by fop:FNB79_14585 or aalg:AREALGSMS7_02535.

Flavone and flavonol biosynthesis
- Luteolin 7-O-[beta-D-glucuronosyl-(1->2)-beta-D-glucuronide]-4'-O-beta-D- glucuronide + H2O <=> Luteolin 7-O-beta-D-diglucuronide + beta-D-Glucuronic acid in the cytosol. beta-D-glucuronoside glucuronosohydrolase (EC 3.2.1.31), encoded by taj:C1A40_16100 or marf:CJ739_3007.

Arachidonic acid metabolism
- 15(S)-HPETE + 2 GSH => Oxidized glutathione + 15(S)-HETE + H2O in the cytosol. Glutathione: 15-HPETE oxidoreductase (EC 1.11.1.9), encoded by ial:IALB_2858 or lbr:LVIS_2003 or mboi:DQF64_10845 or hdh:G5B40_04775 or fpsz:AMR72_01415 or zal:AZF00_06735.
- 5(S)-HPETE + 2 GSH => 5-HETE + H2O + Oxidized glutathione in the cytosol. Glutathione: 5-HPETE oxidoreductase (EC 1.11.1.9), encoded by ial:IALB_2858 or lbr:LVIS_2003 or mboi:DQF64_10845 or hdh:G5B40_04775 or fpsz:AMR72_01415 or zal:AZF00_06735.

pyruvate fermentation to acetate and lactate I
- NAD + CoA + Pyruvate <=> NADH + CO2 + Acetyl-CoA in the cytosol. Pyruvate Dehydrogenase (EC 1.2.1.-, 1.2.1.M10, 1.2.4.1), encoded by gaa:HX109_13320 or gaa:HX109_08710 or syi:SB49_09030 or gaa:HX109_02375 or psn:Pedsa_3117 or gaa:HX109_09350.

superpathway of cytosolic glycolysis (plants), pyruvate dehydrogenase and TCA cycle
- NAD + CoA + 2-Oxoglutarate <=> NADH + CO2 + Succinyl-CoA in the cytosol. 2-Oxoglutarate dehydrogenase complex (EC 1.2.1.M9, 1.2.4.2, 1.8.1.4), encoded by gaa:HX109_13320 or gaa:HX109_02375 or gaa:HX109_04630 or gaa:HX109_01715 or zga:ZOBELLIA_2327.

nylon-6 oligomer degradation
- N-(6-Aminohexanoyl)-6-aminohexanoate + H2O <=> 2 Epsilcapramine in the cytosol. N-(6-Aminohexanoyl)-6-aminohexanoate amidohydrolase (EC 3.5.1.46), encoded by ag:BAA05087.

Ether lipid metabolism
- Plasmenylethanolamine + H2O <=> 2-Acyl-1-(1-alkenyl)-sn-glycero-3-phosphate + H+ + Aminoethanol in the cytosol. R07385 (EC 3.1.4.4), encoded by fsi:Flexsi_0525.

Glycosphingolipid biosynthesis - ganglio series
- GM2 + H2O <=> N-Acetyl-beta-D-galactosamine + GM3 in the cytosol. N-Acetyl-D-galactosaminyl-(N-acetylneuraminyl)-D-galactosyl-D- glucosylceramide N-acetylhexosaminohydrolase (EC 3.2.1.52), encoded by oci:FEZ18_02255 or tmp:F9Y86_03620 or gdj:Gdia_1396 or chih:GWR21_22900.

Naphthalene degradation
- (2-Naphthyl)methanol + NAD <=> 2-Naphthaldehyde + NADH + H+ in the cytosol. Alcohol:Nad+ Oxidoreductase (EC 1.1.1.1), encoded by ipo:Ilyop_0062 or ccau:EG346_16240 or btc:CT43_CH3435 or fcr:HYN56_16505 or mrub:DEO27_011740.
- 1-Naphthalenemethanol + NAD <=> 1-Naphthaldehyde + NADH + H+ in the cytosol. 1-Hydroxymethylnaphthalene:Nad+ Oxidoreductase (EC 1.1.1.1), encoded by ipo:Ilyop_0062 or ccau:EG346_16240 or btc:CT43_CH3435 or fcr:HYN56_16505 or mrub:DEO27_011740.

Isoflavonoid biosynthesis
- Vestitone + NADP <=> 2'-Hydroformononetin + NADPH + 2 H+ in the cytosol. 2',7-dihydroxy-4',5'-methylenedioxyisoflavone reductase (EC 1.3.1.45), encoded by win:WPG_2484.

superpathway of seleno-compound metabolism
- O-Acetyl-L-serine + Selenide <=> Selenocysteine + Acetate in the cytosol. O3-Acetyl-L-serine acetate-lyase (adding hydrogen sulfide) (EC 2.5.1.47), encoded by pfla:Pflav_073950.

C5-Branched dibasic acid metabolism
- Itaconate + ATP + CoA <=> Itaconyl-CoA + ADP + Phosphate in the cytosol. Itaconate--CoA ligase (ADP-forming) (EC 6.2.1.5), encoded by gaa:HX109_00650 or gaa:HX109_14785.

Butirosin and neomycin biosynthesis
- FMNH2 + NAD <=> NADH + FMN + H+ in the cytosol. FMNH2:NAD+ oxidoreductase (EC 1.5.1.-, 1.5.1.29, 1.5.1.39), encoded by law:LACWKB8_0276.

Biosynthesis of siderophore group nonribosomal peptides
- Isochorismate => SALC + Pyruvate in the cytosol. Isochorismate Pyruvate-Lyase (Salicylate-Forming) (EC 4.2.99.21), encoded by amr:AM1_2333.

Caprolactam degradation
- N-Cyclohexylformamide + H+ <=> Cyclohexyl isocyanide + H2O in the cytosol. N-cyclohexylformamide hydro-lyase (EC 4.2.1.103), encoded by abt:ABED_1455.
- 2-Oxepanone + H2O => 6-Hydroxyhexanoate + H+ in the cytosol. epsilon-Caprolactone lactonohydrolase (EC 3.1.1.-, 3.1.1.17), encoded by add:HUW48_06260 or lmoi:VV02_16325.

Polyketide sugar unit biosynthesis
- dTDP-3-oxo-4,6-dideoxy-D-glucose + L-Glutamate <=> dTDP-3-amino-3,4,6-trideoxy-D-glucose + 2-Oxoglutarate in the cytosol. Dtdp-3-Amino-3,4,6-Trideoxy-D-Glucose:2-Oxoglutarate Aminotransferase (EC 2.6.1.-), encoded by ag:AAC68680.

Retinol metabolism
- Retinol + NAD <=> Retinal + NADH + H+ in the cytosol. Retinol Dehydrogenase (EC 1.1.1.1, 1.1.1.105), encoded by btc:CT43_CH3435 or fcr:HYN56_16505 or mrub:DEO27_011740.

superpathway of (Kdo)2-lipid A biosynthesis
- D-Ribulose5-phosphate <=> D-Arabinose5-phosphate in the cytosol. D-Arabinose-5-Phosphate Aldose-Ketose-Isomerase (EC 5.3.1.13), encoded by gaa:HX109_01160.

Biosynthesis of type II polyketide products
- Plicamycin => 4'-keto-mithramycin + 2 H+ in the cytosol. R09354, encoded by ag:CAK50787.

Kdo transfer to lipid IVA III (Chlamydia)
- CMP-KDO + kdo2-lipid iva <=> Kdo3-lipid IVA + CMP + H+ in the cytosol. Cmp-3-Deoxy-D-Manno-Oct-2-Ulosonate:(Kdo)2-Lipid Iva 3-Deoxy-D-Manno-Oct-2-Ulosonate Transferase [(2->8) Glycosidic Bond-Forming] (EC 2.4.99.14), encoded by gaa:HX109_03890 or hor:Hore_18890.

gallate degradation II
- Gallate + O2 => 2-Pyrone-4,6-dicarboxylate + H2O + H+ in the cytosol. Gallate:oxygen 3,4-oxidoreductase (decyclizing) (EC 1.13.11.3), encoded by rag:B739_1836.

acetyl-CoA fermentation to butanoate II
- 3-Hydroxybutanoyl-CoA + NADP <=> NADPH + H+ + Acetoacetyl-CoA in the cytosol. (S)-3-Hydroxybutanoyl-CoA:NADP+ oxidoreductase (EC 1.1.1.157, 1.1.1.36), encoded by win:WPG_3489.

Ethylbenzene degradation
- Benzoyl acetyl-CoA + CoA <=> Benzoyl-CoA + Acetyl-CoA in the cytosol. R05506 (EC 2.3.1.-, 2.3.1.16), encoded by gaa:HX109_00490.

iron reduction and absorption
- 2 Fe2+ [extracellular] <=> 2 Fe2+ [cytosol]. RXN-9458.ce, no gene assigned.

L-methionine biosynthesis IV (archaea)
- 2 Reduced-ferredoxins + 3 H+ + H2S + L-Aspartate4-semialdehyde <=> 2 Oxidized-ferredoxins + H2O + Homocysteine in the cytosol. rxn41427_c (EC 2.8.1.m), no gene assigned.

anaerobic aromatic compound degradation (Thauera aromatica)
- H2O + Phenylacetyl-CoA + 2 (4-hydroxyphenyl)oxidanyl => 2 H+ + 2 Quinol + Phenylglyoxylyl-CoA in the cytosol. phenylacetyl-CoA dehydrogenase (EC 1.17.5.1), no gene assigned.

nitrogen fixation I (ferredoxin)
- 16 H2O + 16 ATP + N2 + 8 Reduced-ferredoxins <=> 16 ADP + 16 Phosphate + 2 NH3 + 6 H+ + H2 + 8 Oxidized-ferredoxins in the cytosol. NITROGENASE-RXN (EC 1.18.6.1), no gene assigned.

L-leucine degradation I
- NAD + CoA + 4MOP <=> Isovaleryl-CoA + NADH + CO2 in the cytosol. 4-Methyl-2-Oxopentanoate:Nad+ Oxidoreductase (Coa-Mehtylpropanoylating) (EC 1.2.1.25), no gene assigned.

pyoverdine I biosynthesis
- 2 N5-formyl-N5-hydroxy-L-ornithine + L-Glutamate + L-Lysine + L-Arginine + 2 L-Serine + L-Tyrosine + 2 L-Threonine + L-2,4-Diaminobutyrate <=> ferribactin + 12 H2O in the cytosol. RXN-11126, no gene assigned.
- 11 ATP + L-Glutamate + L-Lysine + L-Arginine + 2 L-Serine + L-Tyrosine + 2 L-Threonine + L-2,4-Diaminobutyrate + 2 N5-formyl-N5-hydroxy-L-ornithine <=> H2O + 11 PPi + 11 AMP + 22 H+ + ferribactin in the cytosol. rxn42091_c, no gene assigned.

L-lysine biosynthesis I
- Pyruvate + L-Aspartate4-semialdehyde => Dihydrodipicolinate + 2 H2O + H+ in the cytosol. L-Aspartate-4-Semialdehyde Hydro-Lyase (Adding Pyruvate And Cyclizing) (EC 4.2.1.52), no gene assigned.

indole-3-acetate degradation
- NADH-P-OR-NOP + O2 + 3 H+ + Anthranilate <=> NAD(P)+ + CO2 + NH3 + Catechol in the cytosol. Anthranilate Hydroxylase (EC 1.14.12.1), no gene assigned.

poly(ribitol phosphate) wall teichoic acid biosynthesis I (B. subtilis)
- Undecaprenyl diphospho N-acetyl-glucosamine + UDP-N-acetyl-D-mannosamine <=> N-Acetyl-beta-D-mannosaminyl-1,4-N-acetyl-D- glucosaminyldiphosphoundecaprenol + UDP in the cytosol. Udp-N-Acetyl-D-Mannosamine:N-Acetyl-Beta-D-Glucosaminyldiphosphoundecaprenol Beta-1,4-N-Acetylmannosaminyltransferase (EC 2.4.1.187), no gene assigned.

4-aminophenol degradation
- H2O + H+ + p-Aminophenol <=> NH3 + Quinol in the cytosol. benzene-1,4-diol synthase (EC 3.5.4.-), no gene assigned.

rubber biosynthesis
- Isopentenyldiphosphate + Farnesyldiphosphate => trans,trans,cis-Geranylgeranyl diphosphate + PPi + H+ in the cytosol. Farnesyl Diphosphate:Isopentenyl Diphosphate Farnesyl Cistransferase (EC 2.5.1.-), no gene assigned.